Gut microbiome atlas model msp_1010: Phenylalanine metabolism
Organism: unclassified Lachnospiraceae (metagenomic species pangenome msp_1010)
6 reactions.
The model file names no subsystems; reactions are grouped by the subsystem or pathway that their identifiers have in BiGG, VMH, KEGG or MetaCyc, so a group may be only a fragment of its pathway.

1. acetaldehyde:NAD+ oxidoreductase (CoA-acetylating), EC 1.2.1.10
   NAD + CoA + Acetaldehyde → NADH + Acetyl-CoA + H+  (cytosol)

2. L-Phenylalanine:2-oxoglutarate aminotransferase, EC 2.6.1.1, 2.6.1.1, 2.6.1.9, 2.6.1.5, 2.6.1.57, 2.6.1.58, 2.6.1.9
   2-Oxoglutarate + L-Phenylalanine ⇌ L-Glutamate + Phenylpyruvate  (cytosol)

3. 4-hydroxy-2-oxopentanoate pyruvate-lyase, EC 4.1.3.39
   Pyruvate + Acetaldehyde ⇌ 4-Hydroxy-2-oxovalerate  (cytosol)

4. Succinyl-CoA:acetyl-CoA C-acyltransferase, EC 2.3.1.16, 2.3.1.174
   CoA + 3-Oxoadipyl-CoA → Acetyl-CoA + Succinyl-CoA  (cytosol)

5. S-Adenosyl-L-methionine:caffeoyl-CoA 3-O-methyltransferase, EC 2.1.1.104
   S-Adenosyl-L-methionine + Caffeoyl-CoA → S-Adenosyl-homocysteine + H+ + Feruloyl-CoA  (cytosol)

6. 2-phenylacetamide amidohydrolase, EC 3.5.1.4
   H2O + H+ + 2-Phenylacetamide ⇌ NH3 + PACT  (cytosol)